MapMan bin: Protein translocation > mitochondrion > inner mitochondrion membrane TIM22 insertion system > component Tim8
Species: Glycine max
Database: MapMan bin assignment (PLAZA 5.0)
Identifier: 23.2.4.2
Parent bin: Protein translocation > mitochondrion > inner mitochondrion membrane TIM22 insertion system

Genes assigned to this bin (3):
- Glyma.05G202400
- LOC100306621 (mitochondrial import inner membrane translocase subunit TIM8)
- LOC100791637 (mitochondrial import inner membrane translocase subunit TIM8)
